L-nicotianamine biosynthesis

Organism: Malus domestica
Source: MdomesticaCyc enzyme list, placed on PMN pathways by enzyme name (computationally predicted pathway/genome database)

Steps:
1. S-adenosyl-L-methionine => 3 H+ + L-nicotianamine + 3 S-methyl-5'-thioadenosine (EC 2.5.1.43; 2.5.1.43-RXN)
   enzyme: nicotianamine synthase, encoded by MD04G1215600, MD12G1205900, MD13G1268200, MD13G1268300

Genes (4): MD04G1215600, MD12G1205900, MD13G1268200, MD13G1268300

Identifier: PWY-5957
Synonyms: NA biosynthesis
Pathway class: Secondary Metabolite Biosynthesis
Evidence in the reference record: experimental
References: PMID 14690510

Summary (from the reference record of this pathway):
L-nicotianamine (NA) is ubiquitous throughout the plant kingdom acting as general chelator and is implicated in the maintenance of Fe homeostasis. Several studies have shown that L-nicotianamine is involved in long distance transport of metal ions and is directly associated with the regulation of metal transfer within cells [PMID 12782722]. L-nicotianamine is present in all plant organs but is never secreted out. Thus, NA has a physiological role in iron-trafficking internally [PMID 10069850]. Studies with transgenic Nicotiana tabacum plants have shown that L-nicotianamine affects flower morphogenesis at very low concentrations, normal flower development requires higher NA concentrations. L-nicotianamine and iron are required for normal flower development [PMID 12782722].
